A KEGG organism pathway
Organism: Salimicrobium jeotgali (Prokaryotes > Bacteria > Bacilli > Salimicrobium)
Projected from a reference pathway through KEGG orthologs, so not all of it need apply to this organism.

Reactions
- D-Fructose 6-phosphate <=> D-Mannose 6-phosphate. D-Mannose 6-phosphate <=> D-Fructose 6-phosphate (R00772, EC 5.3.1.8). Catalysed by mannose-6-phosphate isomerase: AAV35_003145.
- D-Fructose => D-Fructose 6-phosphate. ATP + D-Fructose <=> ADP + D-Fructose 6-phosphate (R00760, EC 2.7.1.4). Catalysed by fructokinase: AAV35_003055.
- D-Fructose 6-phosphate => D-Fructose 1,6-bisphosphate. ATP + D-Fructose 6-phosphate <=> ADP + D-Fructose 1,6-bisphosphate (R00756, EC 2.7.1.11). Catalysed by 6-phosphofructokinase 1: AAV35_004660.
- D-Fructose 1,6-bisphosphate => D-Fructose 6-phosphate. D-Fructose 1,6-bisphosphate + H2O <=> D-Fructose 6-phosphate + Orthophosphate (R00762, EC 3.1.3.11). Catalysed by fructose-1,6-bisphosphatase III: AAV35_000800.
- D-Fructose 1,6-bisphosphate <=> D-Glyceraldehyde 3-phosphate. D-Fructose 1,6-bisphosphate <=> Glycerone phosphate + D-Glyceraldehyde 3-phosphate (R01068, EC 4.1.2.13). Catalysed by fructose-bisphosphate aldolase, class I: AAV35_000850.
- D-Glyceraldehyde 3-phosphate <=> Glycerone phosphate (R01015, EC 5.3.1.1). Catalysed by triosephosphate isomerase (TIM): AAV35_003515.
- D-Fructose 1-phosphate <=> Glycerone phosphate + D-Glyceraldehyde (R02568, EC 4.1.2.13). Catalysed by fructose-bisphosphate aldolase, class I: AAV35_000850.
- D-Fructose 1-phosphate => D-Fructose 1,6-bisphosphate. ATP + D-Fructose 1-phosphate <=> ADP + D-Fructose 1,6-bisphosphate (R13203, EC 2.7.1.56). Catalysed by 1-phosphofructokinase: AAV35_003550.
- D-Fructose => D-Fructose 1-phosphate. Protein N(pi)-phospho-L-histidine + D-Fructose <=> Protein histidine + D-Fructose 1-phosphate (R03232, EC 2.7.1.202). Catalysed by fructose PTS system EIIBC or EIIC component: AAV35_003545.
- D-Mannose => D-Mannose 6-phosphate. Protein N(pi)-phospho-L-histidine + D-Mannose <=> Protein histidine + D-Mannose 6-phosphate (R02630, EC 2.7.1.191). Catalysed by mannose PTS system EIIBCA component: AAV35_008790.
- Mannitol => D-Mannitol 1-phosphate. Protein N(pi)-phospho-L-histidine + Mannitol <=> Protein histidine + D-Mannitol 1-phosphate (R02704, EC 2.7.1.197). Catalysed by mannitol PTS system EIICBA or EIICB component: AAV35_002955.

Name of this pathway: Fructose and mannose metabolism - Salimicrobium jeotgali
KEGG pathway sje00051
Class: Metabolism > Carbohydrate metabolism
